Lipid metabolism > lipid droplet-associated activities > associated factor (LDIP)
Lactuca sativa, MapMan bin assignment (PLAZA 5.0)

Identifier: 5.9.6
Parent bin: Lipid metabolism > lipid droplet-associated activities

Genes assigned to this bin (1):
- Lsat_1_v5_gn_8_111520
